DUMP biosynthesis in Labilibaculum filiforme

Class: Pyrimidine metabolism. Proteins placed by automatic annotation (unreviewed entries).

Sub-pathway: dUMP from dCTP (dUTP route)
Step 2 of 2: dUTP diphosphatase (EC 3.6.1.23). Genes: dut (BZG02_09220, A0A2N3HZR5)
  dUTP + H2O = dUMP + diphosphate + H(+) [RHEA:10248]
